# Cell cycle organisation > mitosis and meiosis > meiotic recombination > meiotic crossover > class II interference-insensitive crossover pathway > MUS81-independent pathway

Organism: Magnolia biondii
Source: MapMan bin assignment (PLAZA 5.0)

Cell cycle organisation > mitosis and meiosis > meiotic recombination > meiotic crossover > class II interference-insensitive crossover pathway > MUS81-independent pathway > endonuclease (FAN1) (1):
MBI11_g12232_MAGBIO

Cell cycle organisation > mitosis and meiosis > meiotic recombination > meiotic crossover > class II interference-insensitive crossover pathway > MUS81-independent pathway > meiotic crossover formation factor (FANCD2) (1):
- MBI02_g15149_MAGBIO

Cell cycle organisation > mitosis and meiosis > meiotic recombination > meiotic crossover > class II interference-insensitive crossover pathway > MUS81-independent pathway > crosslink repair helicase (HRQ1) (1):
MBI16_g07042_MAGBIO

Identifier: 13.3.5.5.2.2
Parent bin: Cell cycle organisation > mitosis and meiosis > meiotic recombination > meiotic crossover > class II interference-insensitive crossover pathway
Child terms with annotated genes: Cell cycle organisation > mitosis and meiosis > meiotic recombination > meiotic crossover > class II interference-insensitive crossover pathway > MUS81-independent pathway > endonuclease (FAN1) (1); Cell cycle organisation > mitosis and meiosis > meiotic recombination > meiotic crossover > class II interference-insensitive crossover pathway > MUS81-independent pathway > meiotic crossover formation factor (FANCD2) (1); Cell cycle organisation > mitosis and meiosis > meiotic recombination > meiotic crossover > class II interference-insensitive crossover pathway > MUS81-independent pathway > crosslink repair helicase (HRQ1) (1)
